A KEGG organism pathway
Organism: Zymomonas mobilis subsp. mobilis CP4 = NRRL B-14023 (Prokaryotes > Bacteria > Alphaproteobacteria > Zymomonas)
Genes are placed on KEGG's reference pathway by orthology. The organism may not use every step.

Reaction sequence 1
Step 1: Acetyl-[acyl-carrier protein] + Malonyl-[acyl-carrier protein] => Acetoacetyl-[acp]. Acetyl-[acyl-carrier protein] + Malonyl-[acyl-carrier protein] <=> Acetoacetyl-[acp] + CO2 + Acyl-carrier protein (R04355, EC 2.3.1.179). Catalysed by 3-oxoacyl-[acyl-carrier-protein] synthase II: ZCP4_0062.
Step 2: Acetoacetyl-[acp] <=> (3R)-3-Hydroxybutanoyl-[acyl-carrier protein]. (3R)-3-Hydroxybutanoyl-[acyl-carrier protein] + NADP+ <=> Acetoacetyl-[acp] + NADPH + H+ (R04533, EC 1.1.1.100). Catalysed by 3-oxoacyl-[acyl-carrier protein] reductase: ZCP4_0112, ZCP4_1857.
Step 3: (3R)-3-Hydroxybutanoyl-[acyl-carrier protein] <=> But-2-enoyl-[acyl-carrier protein]. (3R)-3-Hydroxybutanoyl-[acyl-carrier protein] <=> But-2-enoyl-[acyl-carrier protein] + H2O (R04428, EC 4.2.1.59). Catalysed by 3-hydroxyacyl-[acyl-carrier-protein] dehydratase: ZCP4_0185.
Step 4: But-2-enoyl-[acyl-carrier protein] <=> Butyryl-[acp]. Butyryl-[acp] + NAD+ <=> But-2-enoyl-[acyl-carrier protein] + NADH + H+ (R04429, EC 1.3.1.9). Catalysed by enoyl-[acyl-carrier protein] reductase I: ZCP4_1470; enoyl-[acyl-carrier protein] reductase II: ZCP4_1508. Alternatively: Butyryl-[acp] + NADP+ <=> But-2-enoyl-[acyl-carrier protein] + NADPH + H+ (R04430, EC 1.3.1.10). Catalysed by enoyl-[acyl-carrier protein] reductase I: ZCP4_1470.
Step 5: Butyryl-[acp] + Malonyl-[acyl-carrier protein] => 3-Oxohexanoyl-[acp]. Butyryl-[acp] + Malonyl-[acyl-carrier protein] <=> 3-Oxohexanoyl-[acp] + CO2 + Acyl-carrier protein (R04952, EC 2.3.1.179). Catalysed by 3-oxoacyl-[acyl-carrier-protein] synthase II: ZCP4_0062.
Step 6: 3-Oxohexanoyl-[acp] <=> (3R)-3-Hydroxyhexanoyl-[acyl-carrier protein]. (3R)-3-Hydroxyhexanoyl-[acyl-carrier protein] + NADP+ <=> 3-Oxohexanoyl-[acp] + NADPH + H+ (R04953, EC 1.1.1.100). Catalysed by 3-oxoacyl-[acyl-carrier protein] reductase: ZCP4_0112, ZCP4_1857.
Step 7: (3R)-3-Hydroxyhexanoyl-[acyl-carrier protein] <=> trans-Hex-2-enoyl-[acp]. (3R)-3-Hydroxyhexanoyl-[acyl-carrier protein] <=> trans-Hex-2-enoyl-[acp] + H2O (R04954, EC 4.2.1.59). Catalysed by 3-hydroxyacyl-[acyl-carrier-protein] dehydratase: ZCP4_0185.
Step 8: trans-Hex-2-enoyl-[acp] <=> Hexanoyl-[acp]. Hexanoyl-[acp] + NAD+ <=> trans-Hex-2-enoyl-[acp] + NADH + H+ (R04955, EC 1.3.1.9). Catalysed by enoyl-[acyl-carrier protein] reductase I: ZCP4_1470; enoyl-[acyl-carrier protein] reductase II: ZCP4_1508. Alternatively: Hexanoyl-[acp] + NADP+ <=> trans-Hex-2-enoyl-[acp] + NADPH + H+ (R04956, EC 1.3.1.10). Catalysed by enoyl-[acyl-carrier protein] reductase I: ZCP4_1470.
Step 9: Hexanoyl-[acp] + Malonyl-[acyl-carrier protein] => 3-Oxooctanoyl-[acp]. Hexanoyl-[acp] + Malonyl-[acyl-carrier protein] <=> 3-Oxooctanoyl-[acp] + CO2 + Acyl-carrier protein (R04957, EC 2.3.1.179). Catalysed by 3-oxoacyl-[acyl-carrier-protein] synthase II: ZCP4_0062.
Step 10: 3-Oxooctanoyl-[acp] <=> (3R)-3-Hydroxyoctanoyl-[acyl-carrier protein]. (3R)-3-Hydroxyoctanoyl-[acyl-carrier protein] + NADP+ <=> 3-Oxooctanoyl-[acp] + NADPH + H+ (R04536, EC 1.1.1.100). Catalysed by 3-oxoacyl-[acyl-carrier protein] reductase: ZCP4_0112, ZCP4_1857.
Step 11: (3R)-3-Hydroxyoctanoyl-[acyl-carrier protein] <=> trans-Oct-2-enoyl-[acp]. (3R)-3-Hydroxyoctanoyl-[acyl-carrier protein] <=> trans-Oct-2-enoyl-[acp] + H2O (R04537, EC 4.2.1.59). Catalysed by 3-hydroxyacyl-[acyl-carrier-protein] dehydratase: ZCP4_0185.
Step 12: trans-Oct-2-enoyl-[acp] <=> Octanoyl-[acp]. Octanoyl-[acp] + NAD+ <=> trans-Oct-2-enoyl-[acp] + NADH + H+ (R04958, EC 1.3.1.9). Catalysed by enoyl-[acyl-carrier protein] reductase I: ZCP4_1470; enoyl-[acyl-carrier protein] reductase II: ZCP4_1508. Alternatively: Octanoyl-[acp] + NADP+ <=> trans-Oct-2-enoyl-[acp] + NADPH + H+ (R04959, EC 1.3.1.10). Catalysed by enoyl-[acyl-carrier protein] reductase I: ZCP4_1470.
Step 13: Octanoyl-[acp] + Malonyl-[acyl-carrier protein] => 3-Oxodecanoyl-[acp]. Octanoyl-[acp] + Malonyl-[acyl-carrier protein] <=> 3-Oxodecanoyl-[acp] + CO2 + Acyl-carrier protein (R04960, EC 2.3.1.179). Catalysed by 3-oxoacyl-[acyl-carrier-protein] synthase II: ZCP4_0062.
Step 14: 3-Oxodecanoyl-[acp] <=> (3R)-3-Hydroxydecanoyl-[acyl-carrier protein]. (3R)-3-Hydroxydecanoyl-[acyl-carrier protein] + NADP+ <=> 3-Oxodecanoyl-[acp] + NADPH (R04534, EC 1.1.1.100). Catalysed by 3-oxoacyl-[acyl-carrier protein] reductase: ZCP4_0112, ZCP4_1857.
Step 15: (3R)-3-Hydroxydecanoyl-[acyl-carrier protein] <=> trans-Dec-2-enoyl-[acp]. (3R)-3-Hydroxydecanoyl-[acyl-carrier protein] <=> trans-Dec-2-enoyl-[acp] + H2O (R04535, EC 4.2.1.59). Catalysed by 3-hydroxyacyl-[acyl-carrier-protein] dehydratase: ZCP4_0185.
Step 16: trans-Dec-2-enoyl-[acp] <=> Decanoyl-[acp]. Decanoyl-[acp] + NAD+ <=> trans-Dec-2-enoyl-[acp] + NADH + H+ (R04961, EC 1.3.1.9). Catalysed by enoyl-[acyl-carrier protein] reductase I: ZCP4_1470; enoyl-[acyl-carrier protein] reductase II: ZCP4_1508. Alternatively: Decanoyl-[acp] + NADP+ <=> trans-Dec-2-enoyl-[acp] + NADPH + H+ (R04962, EC 1.3.1.10). Catalysed by enoyl-[acyl-carrier protein] reductase I: ZCP4_1470.
Step 17: Decanoyl-[acp] + Malonyl-[acyl-carrier protein] => 3-Oxododecanoyl-[acp]. Decanoyl-[acp] + Malonyl-[acyl-carrier protein] <=> 3-Oxododecanoyl-[acp] + CO2 + Acyl-carrier protein (R04963, EC 2.3.1.179). Catalysed by 3-oxoacyl-[acyl-carrier-protein] synthase II: ZCP4_0062.
Step 18: 3-Oxododecanoyl-[acp] <=> (3R)-3-Hydroxydodecanoyl-[acyl-carrier protein]. (3R)-3-Hydroxydodecanoyl-[acyl-carrier protein] + NADP+ <=> 3-Oxododecanoyl-[acp] + NADPH + H+ (R04964, EC 1.1.1.100). Catalysed by 3-oxoacyl-[acyl-carrier protein] reductase: ZCP4_0112, ZCP4_1857.
Step 19: (3R)-3-Hydroxydodecanoyl-[acyl-carrier protein] <=> trans-Dodec-2-enoyl-[acp]. (3R)-3-Hydroxydodecanoyl-[acyl-carrier protein] <=> trans-Dodec-2-enoyl-[acp] + H2O (R04965, EC 4.2.1.59). Catalysed by 3-hydroxyacyl-[acyl-carrier-protein] dehydratase: ZCP4_0185.
Step 20: trans-Dodec-2-enoyl-[acp] <=> Dodecanoyl-[acyl-carrier protein]. Dodecanoyl-[acyl-carrier protein] + NAD+ <=> trans-Dodec-2-enoyl-[acp] + NADH + H+ (R04724, EC 1.3.1.9). Catalysed by enoyl-[acyl-carrier protein] reductase I: ZCP4_1470; enoyl-[acyl-carrier protein] reductase II: ZCP4_1508. Alternatively: Dodecanoyl-[acyl-carrier protein] + NADP+ <=> trans-Dodec-2-enoyl-[acp] + NADPH + H+ (R04725, EC 1.3.1.10). Catalysed by enoyl-[acyl-carrier protein] reductase I: ZCP4_1470.
Step 21: Dodecanoyl-[acyl-carrier protein] + Malonyl-[acyl-carrier protein] => 3-Oxotetradecanoyl-[acp]. Dodecanoyl-[acyl-carrier protein] + Malonyl-[acyl-carrier protein] <=> 3-Oxotetradecanoyl-[acp] + CO2 + Acyl-carrier protein (R04726, EC 2.3.1.179). Catalysed by 3-oxoacyl-[acyl-carrier-protein] synthase II: ZCP4_0062.
Step 22: 3-Oxotetradecanoyl-[acp] <=> (3R)-3-Hydroxytetradecanoyl-[acyl-carrier protein]. (3R)-3-Hydroxytetradecanoyl-[acyl-carrier protein] + NADP+ <=> 3-Oxotetradecanoyl-[acp] + NADPH + H+ (R04566, EC 1.1.1.100). Catalysed by 3-oxoacyl-[acyl-carrier protein] reductase: ZCP4_0112, ZCP4_1857.
Step 23: (3R)-3-Hydroxytetradecanoyl-[acyl-carrier protein] <=> trans-Tetradec-2-enoyl-[acp]. (3R)-3-Hydroxytetradecanoyl-[acyl-carrier protein] <=> trans-Tetradec-2-enoyl-[acp] + H2O (R04568, EC 4.2.1.59). Catalysed by 3-hydroxyacyl-[acyl-carrier-protein] dehydratase: ZCP4_0185.
Step 24: trans-Tetradec-2-enoyl-[acp] <=> Tetradecanoyl-[acp]. Tetradecanoyl-[acp] + NAD+ <=> trans-Tetradec-2-enoyl-[acp] + NADH + H+ (R04966, EC 1.3.1.9). Catalysed by enoyl-[acyl-carrier protein] reductase I: ZCP4_1470; enoyl-[acyl-carrier protein] reductase II: ZCP4_1508. Alternatively: Tetradecanoyl-[acp] + NADP+ <=> trans-Tetradec-2-enoyl-[acp] + NADPH + H+ (R04967, EC 1.3.1.10). Catalysed by enoyl-[acyl-carrier protein] reductase I: ZCP4_1470.
Step 25: Tetradecanoyl-[acp] + Malonyl-[acyl-carrier protein] => 3-Oxohexadecanoyl-[acp]. Tetradecanoyl-[acp] + Malonyl-[acyl-carrier protein] <=> 3-Oxohexadecanoyl-[acp] + CO2 + Acyl-carrier protein (R04968, EC 2.3.1.179). Catalysed by 3-oxoacyl-[acyl-carrier-protein] synthase II: ZCP4_0062.
Step 26: 3-Oxohexadecanoyl-[acp] <=> (3R)-3-Hydroxypalmitoyl-[acyl-carrier protein]. (3R)-3-Hydroxypalmitoyl-[acyl-carrier protein] + NADP+ <=> 3-Oxohexadecanoyl-[acp] + NADPH + H+ (R04543, EC 1.1.1.100). Catalysed by 3-oxoacyl-[acyl-carrier protein] reductase: ZCP4_0112, ZCP4_1857.
Step 27: (3R)-3-Hydroxypalmitoyl-[acyl-carrier protein] <=> trans-Hexadec-2-enoyl-[acp]. (3R)-3-Hydroxypalmitoyl-[acyl-carrier protein] <=> trans-Hexadec-2-enoyl-[acp] + H2O (R04544, EC 4.2.1.59). Catalysed by 3-hydroxyacyl-[acyl-carrier-protein] dehydratase: ZCP4_0185.
Step 28: trans-Hexadec-2-enoyl-[acp] <=> Hexadecanoyl-[acp]. Hexadecanoyl-[acp] + NAD+ <=> trans-Hexadec-2-enoyl-[acp] + NADH + H+ (R04969, EC 1.3.1.9). Catalysed by enoyl-[acyl-carrier protein] reductase I: ZCP4_1470; enoyl-[acyl-carrier protein] reductase II: ZCP4_1508. Alternatively: Hexadecanoyl-[acp] + NADP+ <=> trans-Hexadec-2-enoyl-[acp] + NADPH + H+ (R04970, EC 1.3.1.10). Catalysed by enoyl-[acyl-carrier protein] reductase I: ZCP4_1470.

Reaction sequence 2 (genes listed for only part of it)
Step 1: Acetyl-CoA <=> Malonyl-CoA. ATP + Acetyl-CoA + HCO3- <=> ADP + Orthophosphate + Malonyl-CoA (R00742, EC 6.4.1.2). Catalysed by acetyl-CoA carboxylase, biotin carboxylase subunit: ZCP4_0563; acetyl-CoA carboxylase carboxyl transferase subunit alpha: ZCP4_0684; acetyl-CoA carboxylase carboxyl transferase subunit beta: ZCP4_0699; acetyl-CoA carboxylase biotin carboxyl carrier protein: ZCP4_0562.
Step 2: Malonyl-CoA => Malonyl-[acyl-carrier protein]. Malonyl-CoA + Acyl-carrier protein <=> CoA + Malonyl-[acyl-carrier protein] (R01626, EC 2.3.1.39). Catalysed by [acyl-carrier-protein] S-malonyltransferase: ZCP4_0111.
Step 3: From the substrate of step 1: Acetyl-CoA => Acetyl-[acyl-carrier protein]. Reaction R01624. No gene is listed for this step.
Step 4: Acetyl-[acyl-carrier protein] + Malonyl-[acyl-carrier protein] => Acetoacetyl-[acp]. Reaction R04355 (ZCP4_0062), as in step 1 of reaction sequence 1.
- Alternative to steps 3-4: Acetyl-CoA + Malonyl-[acyl-carrier protein] => Acetoacetyl-[acp]. Acetyl-CoA + Malonyl-[acyl-carrier protein] <=> Acetoacetyl-[acp] + CoA + CO2 (R10707, EC 2.3.1.180). Catalysed by 3-oxoacyl-[acyl-carrier-protein] synthase III: ZCP4_1284.

Further reactions
- Acyl-[acyl-carrier protein] + Malonyl-[acyl-carrier protein] => 3-Oxoacyl-[acyl-carrier protein]. Acyl-[acyl-carrier protein] + Malonyl-[acyl-carrier protein] <=> 3-Oxoacyl-[acyl-carrier protein] + CO2 + Acyl-carrier protein (R02768, EC 2.3.1.179). Catalysed by 3-oxoacyl-[acyl-carrier-protein] synthase II: ZCP4_0062.
- 3-Oxoacyl-[acyl-carrier protein] <=> (3R)-3-Hydroxyacyl-[acyl-carrier protein]. (3R)-3-Hydroxyacyl-[acyl-carrier protein] + NADP+ <=> 3-Oxoacyl-[acyl-carrier protein] + NADPH + H+ (R02767, EC 1.1.1.100). Catalysed by 3-oxoacyl-[acyl-carrier protein] reductase: ZCP4_0112, ZCP4_1857.
- (3R)-3-Hydroxyacyl-[acyl-carrier protein] <=> trans-2,3-Dehydroacyl-[acyl-carrier protein]. (3R)-3-Hydroxyacyl-[acyl-carrier protein] <=> trans-2,3-Dehydroacyl-[acyl-carrier protein] + H2O (R10208, EC 4.2.1.59). Catalysed by 3-hydroxyacyl-[acyl-carrier-protein] dehydratase: ZCP4_0185.
- trans-2,3-Dehydroacyl-[acyl-carrier protein] <=> Acyl-[acyl-carrier protein]. Acyl-[acyl-carrier protein] + NAD+ <=> trans-2,3-Dehydroacyl-[acyl-carrier protein] + NADH + H+ (R01403, EC 1.3.1.9). Catalysed by enoyl-[acyl-carrier protein] reductase I: ZCP4_1470; enoyl-[acyl-carrier protein] reductase II: ZCP4_1508.
- trans-2,3-Dehydroacyl-[acyl-carrier protein] <=> Acyl-[acyl-carrier protein]. Acyl-[acyl-carrier protein] + NADP+ <=> trans-2,3-Dehydroacyl-[acyl-carrier protein] + NADPH + H+ (R01404, EC 1.3.1.10). Catalysed by enoyl-[acyl-carrier protein] reductase I: ZCP4_1470.
- Hexadecanoyl-[acp] + Malonyl-[acyl-carrier protein] => 3-Oxostearoyl-[acp]. Hexadecanoyl-[acp] + Malonyl-[acyl-carrier protein] <=> 3-Oxostearoyl-[acp] + Acyl-carrier protein + CO2 (R07762, EC 2.3.1.179). Catalysed by 3-oxoacyl-[acyl-carrier-protein] synthase II: ZCP4_0062.
- 3-Oxostearoyl-[acp] <=> (3R)-3-Hydroxyoctadecanoyl-[acyl-carrier protein]. 3-Oxostearoyl-[acp] + NADPH + H+ <=> (3R)-3-Hydroxyoctadecanoyl-[acyl-carrier protein] + NADP+ (R07763, EC 1.1.1.100). Catalysed by 3-oxoacyl-[acyl-carrier protein] reductase: ZCP4_0112, ZCP4_1857.
- (3R)-3-Hydroxyoctadecanoyl-[acyl-carrier protein] <=> (2E)-Octadecenoyl-[acp]. (3R)-3-Hydroxyoctadecanoyl-[acyl-carrier protein] <=> (2E)-Octadecenoyl-[acp] + H2O (R07764, EC 2.3.1.-, 4.2.1.-). Catalysed by 3-hydroxyacyl-[acyl-carrier-protein] dehydratase: ZCP4_0185.
- (2E)-Octadecenoyl-[acp] <=> Octadecanoyl-[acyl-carrier protein]. (2E)-Octadecenoyl-[acp] + NADH + H+ <=> Octadecanoyl-[acyl-carrier protein] + NAD+ (R07765, EC 1.3.1.9). Catalysed by enoyl-[acyl-carrier protein] reductase I: ZCP4_1470; enoyl-[acyl-carrier protein] reductase II: ZCP4_1508.

Other genes on the map
- ZCP4_0061: acyl carrier protein [K02078]
- ZCP4_0070: acyl carrier protein [K02078]

This pathway is Fatty acid biosynthesis - Zymomonas mobilis subsp. mobilis CP4 = NRRL B-14023.
KEGG pathway zmi00061
Class: Metabolism > Lipid metabolism

Modules complete in this genome
- Fatty acid biosynthesis, initiation (M00082)
- Fatty acid biosynthesis, elongation (M00083)
